MAPK signaling pathway - Dipodomys merriami (Merriam's kangaroo rat)
KEGG pathway dmer04010
Organism: Dipodomys merriami (Merriam's kangaroo rat) (Eukaryotes > Animals > Mammals > Rodents)
Derived from the reference map by orthology, which does not show that the pathway is active here.
Only part of this genome's gene assignments is listed here.
Class: Environmental Information Processing > Signal transduction

The mitogen-activated protein kinase (MAPK) cascade is a highly conserved module that is involved in various cellular functions, including cell proliferation, differentiation and migration. Mammals express at least four distinctly regulated groups of MAPKs, extracellular signal-related kinases (ERK)-1/2, Jun amino-terminal kinases (JNK1/2/3), p38 proteins (p38alpha/beta/gamma/delta) and ERK5, that are activated by specific MAPKKs: MEK1/2 for ERK1/2, MKK3/6 for the p38, MKK4/7 (JNKK1/2) for the JNKs, and MEK5 for ERK5. Each MAPKK, however, can be activated by more than one MAPKKK, increasing the complexity and diversity of MAPK signalling. Presumably each MAPKKK confers responsiveness to distinct stimuli. For example, activation of ERK1/2 by growth factors depends on the MAPKKK c-Raf, but other MAPKKKs may activate ERK1/2 in response to pro-inflammatory stimuli.

Interactions and regulation (reference wiring, genes placed by orthology):
  3',5'-Cyclic AMP activates Rapgef2 and Prkaca/Prkacb.
  Rapgef2 activates Hras group (Hras, Kras, Nras, Rras, Rras2, Mras, 138818570 [HRAS], 138834094 [RRAS2]).
  Hras group activates Braf, 138824822 [RAF1] and Araf.
  Hras group is linked to Map3k1 (relation type not given).
  Araf activates Map2k1 by phosphorylation.
  Map2k1 phosphorylates Mapk1/138841723 [ERK].
  Mapk1/138841723 [ERK] binds Lamtor3/138836174 [LAMTOR3].
  Mapk1/138841723 [ERK] phosphorylates Mapt, Stmn1, Pla2g4d group (Pla2g4d, Pla2g4b, Pla2g4e, Pla2g4f, Pla2g4a, 138812174 [PLA2G4], 138812559 [PLA2G4]), Mknk1/Mknk2, Rps6ka2 group (Rps6ka2, Rps6ka1, Rps6ka6, Rps6ka3), Elk1, Elk4 and the complex of Myc + Max.
  Lamtor3/138836174 [LAMTOR3] binds Map2k1.
  Rps6ka2 group phosphorylates Atf4.
  Mknk1/Mknk2 phosphorylates Atf4.
  138824822 [RAF1] phosphorylates Map2k1.
  Braf phosphorylates Map2k1.
  Map3k1 phosphorylates Chuk/Ikbkb/Ikbkg, Map2k4 and Map2k1.
  Chuk/Ikbkb/Ikbkg acts indirectly on Nfkb1/Nfkb2/138818806 [RELA].
  Map2k4 binds 138814668 [MAPK8IP3], Crkl/138834341 [CRK], Flna and Arrb2/Arrb1.
  Map2k4 phosphorylates Mapk9/Mapk10/Mapk8.
  138814668 [MAPK8IP3] binds Map3k1.
  Mapk9/Mapk10/Mapk8 binds 138814668 [MAPK8IP3] and Crkl/138834341 [CRK].
  Mapk9/Mapk10/Mapk8 phosphorylates Jun/Fos, Jund, Elk1 and Tp53.
  Mapk9/Mapk10/Mapk8 inhibits Nfatc1 by phosphorylation.
  Prkaca/Prkacb phosphorylates Rap1a/Rap1b.
  Rap1a/Rap1b activates Braf.
  Diacylglycerol activates Prkca/Prkcb/Prkcg and Prkaca/Prkacb.
  Prkca/Prkcb/Prkcg phosphorylates Hras group and 138824822 [RAF1].
  Cacna1a group (Cacna1a, Cacna1b, Cacna1d, Cacna1e, Cacna1f, Cacna1g, Cacna1h, Cacna1i, Cacna1s, Cacna2d1, Cacna2d2, Cacna2d3, Cacnb1, Cacng1, Cacng3, Cacng4, Cacng5, Cacng6, Cacng7, Cacng8, 138807681 [CACNA2D2]) is linked to Rasgrf1/Rasgrf2/138807212 [RASGRF2] and Rasgrp1/Rasgrp3 via Calcium cation.
  Rasgrp1/Rasgrp3 activates Hras group.
  Rasgrf1/Rasgrf2/138807212 [RASGRF2] activates Hras group.
  Egf group (Egf, Tgfa, Areg, Fgf1, Fgf2, Fgf8, Fgf9, Fgf6, Fgf22, Fgf3, Fgf5, Fgf20, Fgf17, Fgf16, Fgf10, Fgf23, Ngf, Bdnf, Ntf3, Ntf4, Ins, Igf1, Igf2, Pdgfa, Pdgfb, Pdgfc, Csf1, Kitlg, Flt3lg, Vegfa, Vegfb, Pgf, Vegfc, Vegfd, Hgf, Angpt1, Angpt2, Angpt4, Efna2, Efna5, Gdnf, Nrtn, Pspn, 138804120 [FGF], 138815878 [FGF], 138821403 [FGF], 138821422 [FGF], 138841531 [FGF], 138821387 [PDGFC_D], 138838829 [PDGFC_D], 138806843 [VEGFB], 138815494 [EFNA], 138815496 [EFNA], 138821445 [EFNA], 138821447 [EFNA], 138803265 [ARTN], 138823592 [ARTN]) activates Egfr group (Egfr, Erbb2, Erbb3, Erbb4, Fgfr1, Fgfr2, Fgfr3, Fgfr4, Ngfr, Ntrk1, Ntrk2, Insr, Igf1r, Pdgfra, Pdgfrb, Csf1r, Kit, Flt3, Flt1, Flt4, Kdr, Met, Tek, Epha2, Ret, 138840241 [FLT1], 138819775 [FLT4], 138814808 [EPHA2], 138830009 [RET]).
  Gna12/138808824 [GNG12]/138817657 [GNG12] activates Rasa2.
  Rasa2 inhibits Hras group.
  Sos1/Sos2 binds Grb2.
  Sos1/Sos2 activates Hras group.
  Grb2 binds Egfr group.
  Nf1 inhibits Hras group.
  Rasa1 inhibits Hras group.
  Ptprr group (Ptprr, Ptpn5, Ptpn7, Dusp3) inhibits Mapk1/138841723 [ERK] by dephosphorylation.
  Dusp1 group (Dusp1, Dusp6, 138838860 [DUSP1], 138805067 [DUSP2S], 138806773 [DUSP2S]) inhibits Mapk1/138841723 [ERK] by dephosphorylation.
  138824442 [HSPA1_6_8] inhibits Mapk9/Mapk10/Mapk8.
  Ppp3cc group (Ppp3cc, Ppp3cb, Ppp3ca, Ppp3r1, Ppp3r2) dephosphorylates Nfatc1.
  The complex of Elk4 + Elk1 induces expression of Fos.
  Rac1 group (Rac1, Cdc42, Rac2, Rac3) activates Map3k1 and Pak1/Pak2.
  Pak1/Pak2 phosphorylates Map3k2/Map3k3.
  Map4k4 phosphorylates Map3k1.
  Map4k3 phosphorylates Map3k1.
  Map3k9 phosphorylates Map2k7.
  Map2k7 binds 138814668 [MAPK8IP3].
  Map2k7 phosphorylates Mapk9/Mapk10/Mapk8.
  Map3k8 phosphorylates Map3k14, Chuk/Ikbkb/Ikbkg and Map2k1.
  Map3k14 acts indirectly on Nfkb1/Nfkb2/138818806 [RELA].
  Map3k14 phosphorylates Chuk/Ikbkb/Ikbkg.
  Ppm1a inhibits Map2k3, Map2k6, Map2k7 and Map2k4 by dephosphorylation.
  Map2k6 phosphorylates Mapk12/Mapk13/Mapk14.
  Mapk12/Mapk13/Mapk14 phosphorylates Atf2, Elk1, Tp53, Elk4, Ddit3, Max, Mef2c, Mapkapk2, Rps6ka5/138810517 [RPS6KA5] and Cdc25b.
  Rps6ka5/138810517 [RPS6KA5] phosphorylates Atf4.
  Mapkapk2 phosphorylates Hspb1 and Atf4.
  Map2k3 phosphorylates Mapk12/Mapk13/Mapk14.
  Mapk8ip1 binds Mapk9/Mapk10/Mapk8 and Map2k7.
  138805067 [DUSP2S]/138806773 [DUSP2S] inhibits Mapk9/Mapk10/Mapk8 and Mapk12/Mapk13/Mapk14 by dephosphorylation.
  Mecom inhibits Mapk9/Mapk10/Mapk8.
  Tnf activates Tnfrsf1a.
  Tnfrsf1a is linked to 138815423 [TRADD] (relation type not given).
  138815423 [TRADD] activates Traf2.
  138815423 [TRADD] indirectly activates Casp3.
  Casp3 activates Stk4, Pak1/Pak2 and Map3k1.
  Traf2 activates 138806819 [MAP4K2], Map3k5, Map3k1 and Tab1.
  Tab1 activates Map3k7.
  Map3k7 phosphorylates Map3k14, Chuk/Ikbkb/Ikbkg, Map2k3, Map2k6 and Nlk.
  Map3k5 phosphorylates Map2k3 and Map2k6.
  Il1a/Il1b activates Il1r1/Il1rap.
  Il1r1/Il1rap activates Myd88.
  Myd88 activates Irak1/Irak4.
  Irak1/Irak4 indirectly activates Traf6.
  Traf6 binds Tab1.
  138818231 [TNFSF6]/138819730 [TNFSF6] activates Fas.
  Fas activates Daxx.
  Daxx activates Map3k5.
  Tgfb2 group (Tgfb2, Tgfb3, 138811181 [TGFB1], 138812781 [TGFB1]) activates Tgfbr2/Tgfbr1.
  Tgfbr2/Tgfbr1 activates Daxx.
  Lipopolysaccharide activates Cd14.
  Cd14 acts indirectly on Tab1.
  Map3k13/138833131 [MAP3K13] phosphorylates Map2k7.
  138833499 [ZAK] phosphorylates Map2k7.
  Map3k6 phosphorylates Map2k3 and Map2k6.
  Akt3/138811222 [AKT] inhibits Map3k5 and Map2k4 by phosphorylation.
  Ptprr group inhibits Mapk9/Mapk10/Mapk8 and Mapk12/Mapk13/Mapk14 by dephosphorylation.
  Gadd45a group (Gadd45a, Gadd45g, 138807585 [GADD45], 138813927 [GADD45]) activates Map3k4.
  Map3k4 activates Map2k3 and Map2k6 by phosphorylation.
  Tab2 binds Traf6.
  Tab2 activates Map3k7.
  Ppm1b inhibits Map3k7 by dephosphorylation.
  Map2k5 phosphorylates Mapk7.
  Mapk7 phosphorylates Nr4a1.

Genes:
  Casp3 (138823254): caspase 3 [K02187; EC 3.4.22.56]
  Daxx (138828167): death-associated protein 6 [K02308]
  Nfkb1 (138826947): nuclear factor NF-kappa-B p105 subunit [K02580]
  Ngf (138816578): (RefSeq) beta-nerve growth factor [K02582]
  Ngfr (138831140): (RefSeq) tumor necrosis factor receptor superfamily member 16 isoform X1 [K02583]
  Prkca (138807392): classical protein kinase C alpha type [K02677; EC 2.7.11.13]
  Hras (138813003): GTPase HRas [K02833]
  138818570: GTPase HRas [K02833]
  Sos1 (138829216): son of sevenless [K03099]
  Sos2 (138830886): son of sevenless [K03099]
  Tnf (138827774): (RefSeq) tumor necrosis factor [K03156]
  Tnfrsf1a (138815608): (RefSeq) tumor necrosis factor receptor superfamily member 1A [K03158]
  138815423: tumor necrosis factor receptor type 1-associated DEATH domain protein-like [K03171]
  Traf2 (138822326): TNF receptor-associated factor 2 [K03173; EC 2.3.2.27]
  Traf6 (138833973): TNF receptor-associated factor 6 [K03175; EC 2.3.2.27]
  Ntrk1 (138805428): neurotrophic tyrosine kinase receptor type 1 [K03176; EC 2.7.10.1]
  138824442: heat shock cognate 71 kDa protein [K03283]
  Cacna1a (138817803): voltage-dependent calcium channel P/Q type alpha-1A [K04344]
  Prkaca (138813751): protein kinase A [K04345; EC 2.7.11.11]
  Prkacb (138817048): protein kinase A [K04345; EC 2.7.11.11]
  Gna12 (138834761): guanine nucleotide-binding protein subunit alpha-12 [K04346]
  138808824: putative guanine nucleotide-binding protein G(I)/G(S)/G(O) subunit gamma-14 [K04347]
  138817657: putative guanine nucleotide-binding protein G(I)/G(S)/G(O) subunit gamma-14 [K04347]
  Ppp3cc (138823349): serine/threonine-protein phosphatase 2B catalytic subunit [K04348; EC 3.1.3.16]
  Ppp3cb (138825902): serine/threonine-protein phosphatase 2B catalytic subunit [K04348; EC 3.1.3.16]
  Ppp3ca (138826939): serine/threonine-protein phosphatase 2B catalytic subunit [K04348; EC 3.1.3.16]
  Rasgrf1 (138841860): Ras-specific guanine nucleotide-releasing factor 1 [K04349]
  Rasgrp1 (138816186): RAS guanyl-releasing protein 1 [K04350]
  Rasa1 (138832906): Ras GTPase-activating protein 1 [K04352]
  Rap1a (138816509): Ras-related protein Rap-1A [K04353]
  Bdnf (138834028): (RefSeq) brain-derived neurotrophic factor isoform X1 [K04355]
  Ntf3 (138821915): (RefSeq) neurotrophin-3 [K04356]
  Egf (138826992): (RefSeq) pro-epidermal growth factor [K04357]
  138804120: fibroblast growth factor 7 [K04358]
  Fgf8 (138807841): (RefSeq) fibroblast growth factor 8 isoform X1 [K04358]
  Fgf9 (138814166): (RefSeq) fibroblast growth factor 9 [K04358]
  138815878: fibroblast growth factor 7 [K04358]
  Fgf6 (138816326): (RefSeq) fibroblast growth factor 6 [K04358]
  Fgf22 (138817638): (RefSeq) fibroblast growth factor 22 [K04358]
  Fgf3 (138818630): (RefSeq) fibroblast growth factor 3 [K04358]
  Fgf5 (138820621): (RefSeq) fibroblast growth factor 5 [K04358]
  138821403: fibroblast growth factor 18-like [K04358]
  138821422: fibroblast growth factor 18-like [K04358]
  Fgf20 (138823023): (RefSeq) fibroblast growth factor 20 [K04358]
  Fgf17 (138823064): (RefSeq) fibroblast growth factor 17 isoform X1 [K04358]
  Fgf16 (138839496): (RefSeq) fibroblast growth factor 16 [K04358]
  Fgf10 (138840774): (RefSeq) fibroblast growth factor 10 [K04358]
  138841531: fibroblast growth factor 8 isoform X1 [K04358]
  Pdgfa (138834722): (RefSeq) platelet-derived growth factor subunit A isoform X1 [K04359]
  Ntrk2 (138836866): neurotrophic tyrosine kinase receptor type 2 [K04360; EC 2.7.10.1]
  Egfr (138809444): epidermal growth factor receptor [K04361; EC 2.7.10.1]
  Fgfr1 (138823161): fibroblast growth factor receptor 1 [K04362; EC 2.7.10.1]
  Pdgfra (138820902): platelet-derived growth factor receptor alpha [K04363; EC 2.7.10.1]
  Grb2 (138807343): growth factor receptor-bound protein 2 [K04364]
  Braf (138809860): B-Raf proto-oncogene serine/threonine-protein kinase [K04365; EC 2.7.11.1]
  138824822: RAF proto-oncogene serine/threonine-protein kinase isoform X1 [K04366; EC 2.7.11.1]
  Map2k1 (138808865): mitogen-activated protein kinase kinase 1 [K04368; EC 2.7.12.2]
  Lamtor3 (138826933): ragulator complex protein LAMTOR3 [K04370]
  138836174: ragulator complex protein LAMTOR3 [K04370]
  Mapk1 (138808266): mitogen-activated protein kinase 1 [K04371; EC 2.7.11.24]
  138841723: mitogen-activated protein kinase 3 [K04371; EC 2.7.11.24]
  Mknk1 (138803383): MAP kinase interacting serine/threonine kinase [K04372; EC 2.7.11.1]
  Mknk2 (138817496): MAP kinase interacting serine/threonine kinase [K04372; EC 2.7.11.1]
  Rps6ka2 (138819089): ribosomal protein S6 kinase alpha-1/2/3/6 [K04373; EC 2.7.11.1]
  Rps6ka1 (138838254): ribosomal protein S6 kinase alpha-1/2/3/6 [K04373; EC 2.7.11.1]
  Rps6ka6 (138840211): ribosomal protein S6 kinase alpha-1/2/3/6 [K04373; EC 2.7.11.1]
  Rps6ka3 (138840443): ribosomal protein S6 kinase alpha-1/2/3/6 [K04373; EC 2.7.11.1]
  Atf4 (138811766): cyclic AMP-dependent transcription factor ATF-4 [K04374]
  Elk1 (138840375): ETS domain-containing protein Elk-1 [K04375]
  Elk4 (138841125): ETS domain-containing protein Elk-4 [K04376]
  Myc (138806005): Myc proto-oncogene protein [K04377]
  Fos (138832169): proto-oncogene protein c-fos [K04379]
  Mapt (138830850): microtubule-associated protein tau [K04380]
  Stmn1 (138838275): stathmin 1 [K04381]
  Il1a (138821222): (RefSeq) interleukin-1 alpha isoform X1 [K04383]
  Il1r1 (138804325): (RefSeq) interleukin-1 receptor type 1 isoform X1 [K04386]
  Tgfbr2 (138816606): TGF-beta receptor type-2 [K04388; EC 2.7.11.30]
  138818231: tumor necrosis factor ligand superfamily member 6-like [K04389]
  138819730: tumor necrosis factor ligand superfamily member 6-like [K04389]
  Fas (138826105): (RefSeq) tumor necrosis factor receptor superfamily member 6 [K04390]
  Cd14 (138837409): monocyte differentiation antigen CD14 [K04391]
  Rac1 (138834790): Ras-related C3 botulinum toxin substrate 1 [K04392]
  Cdc42 (138838333): cell division control protein 42 [K04393]
  138807585: growth arrest and DNA-damage-inducible protein [K04402]
  138813927: growth arrest and DNA-damage-inducible protein [K04402]
  Gadd45a (138829456): growth arrest and DNA-damage-inducible protein [K04402]
  Gadd45g (138834585): growth arrest and DNA-damage-inducible protein [K04402]
  Tab1 (138811759): TAK1-binding protein 1 [K04403]
  Tab2 (138819290): TAK1-binding protein 2 [K04404]
  Map4k3 (138829218): mitogen-activated protein kinase kinase kinase kinase 3 [K04406; EC 2.7.11.1]
  Map4k4 (138804323): mitogen-activated protein kinase kinase kinase kinase 4 [K04407; EC 2.7.11.1]
  Pak1 (138836372): p21-activated kinase 1 [K04409; EC 2.7.11.1]
  Pak2 (138832253): p21-activated kinase 2 [K04410; EC 2.7.11.1]
  Stk4 (138805201): serine/threonine kinase 4 [K04411]
  138806819: mitogen-activated protein kinase kinase kinase kinase 2-like isoform X1 [K04414; EC 2.7.11.1]
  Map3k8 (138810866): mitogen-activated protein kinase kinase kinase 8 [K04415; EC 2.7.11.25]
  Map3k1 (138840798): mitogen-activated protein kinase kinase kinase 1 [K04416; EC 2.7.11.25]
  Map3k9 (138832863): mitogen-activated protein kinase kinase kinase 9 [K04417; EC 2.7.11.25]
  Map3k2 (138804924): mitogen-activated protein kinase kinase kinase 2 [K04420; EC 2.7.11.25]
  Map3k3 (138830868): mitogen-activated protein kinase kinase kinase 3 [K04421; EC 2.7.11.25]
  Map3k13 (138832198): mitogen-activated protein kinase kinase kinase 13 [K04422; EC 2.7.11.25]
  138833131: mitogen-activated protein kinase kinase kinase 13 [K04422; EC 2.7.11.25]
  138833499: sterile alpha motif and leucine zipper containing kinase AZK [K04424; EC 2.7.11.25]
  Map3k6 (138838241): mitogen-activated protein kinase kinase kinase 6 [K04425; EC 2.7.11.25]
  Map3k5 (138819251): mitogen-activated protein kinase kinase kinase 5 [K04426; EC 2.7.11.25]
  Map3k7 (138819394): mitogen-activated protein kinase kinase kinase 7 [K04427; EC 2.7.11.25]
  Map3k4 (138819286): mitogen-activated protein kinase kinase kinase 4 [K04428; EC 2.7.11.25]
  Map2k4 (138830556): mitogen-activated protein kinase kinase 4 [K04430; EC 2.7.12.2]
  Map2k7 (138813871): mitogen-activated protein kinase kinase 7 [K04431; EC 2.7.12.2]
  Map2k3 (138830783): mitogen-activated protein kinase kinase 3 [K04432; EC 2.7.12.2]
  Map2k6 (138807415): mitogen-activated protein kinase kinase 6 [K04433; EC 2.7.12.2]
  Mapk8ip1 (138833946): mitogen-activated protein kinase 8 interacting protein 1 [K04434]
  138814668: C-Jun-amino-terminal kinase-interacting protein 3 isoform X1 [K04436]
  Flna (138839969): filamin-A [K04437]
  Crkl (138808280): C-crk adapter molecule crk [K04438]
  138834341: C-crk adapter molecule crk [K04438]
  Arrb2 (138813283): beta-arrestin [K04439]
  Arrb1 (138836395): beta-arrestin [K04439]
  Mapk9 (138807956): mitogen-activated protein kinase 8/9/10 (c-Jun N-terminal kinase) [K04440; EC 2.7.11.24]
  Mapk10 (138820600): mitogen-activated protein kinase 8/9/10 (c-Jun N-terminal kinase) [K04440; EC 2.7.11.24]
  Mapk8 (138825964): mitogen-activated protein kinase 8/9/10 (c-Jun N-terminal kinase) [K04440; EC 2.7.11.24]
  Mapk12 (138811934): p38 MAP kinase [K04441; EC 2.7.11.24]
  Mapk13 (138828128): p38 MAP kinase [K04441; EC 2.7.11.24]
  Mapk14 (138828129): p38 MAP kinase [K04441; EC 2.7.11.24]
  Mapkapk2 (138841108): mitogen-activated protein kinase-activated protein kinase 2 [K04443; EC 2.7.11.1]
  138810517: ribosomal protein S6 kinase alpha-5 [K04445; EC 2.7.11.1]
  Rps6ka5 (138831490): ribosomal protein S6 kinase alpha-5 [K04445; EC 2.7.11.1]
  Nfatc1 (138839188): nuclear factor of activated T-cells, cytoplasmic 1 [K04446]
  Jun (138803313): transcription factor AP-1 [K04448]
  Jund (138817629): transcription factor jun-D [K04449]
  Atf2 (138825901): cyclic AMP-dependent transcription factor ATF-2 [K04450]
  Tp53 (138813222): (RefSeq) cellular tumor antigen p53 [K04451]
  Ddit3 (138803432): DNA damage-inducible transcript 3 [K04452]
  Max (138833453): Max protein [K04453]
  Mef2c (138832901): MADS-box transcription enhancer factor 2C [K04454]
  Hspb1 (138834615): heat shock protein beta-1 [K04455]
  138811222: RAC-beta serine/threonine-protein kinase [K04456; EC 2.7.11.1]
  Akt3 (138841229): RAC-gamma serine/threonine-protein kinase isoform X1 [K04456; EC 2.7.11.1]
  Ppm1a (138833912): protein phosphatase 1A [K04457; EC 3.1.3.16]
  Ptprr (138804352): receptor-type tyrosine-protein phosphatase R isoform X1 [K04458; EC 3.1.3.48]
  138805067: dual specificity protein phosphatase 16-like [K04459; EC 3.1.3.16, 3.1.3.48]
  138806773: dual specificity protein phosphatase 16-like [K04459; EC 3.1.3.16, 3.1.3.48]
  Ppm1b (138829241): protein phosphatase 1B [K04461; EC 3.1.3.16]
  Mecom (138806501): [histone H3]-lysine9 N-methyltransferase (ecotropic virus integration site 1 protein) [K04462; EC 2.1.1.367]
  Map2k5 (138808856): mitogen-activated protein kinase kinase 5 [K04463; EC 2.7.12.2]
  Mapk7 (138830820): mitogen-activated protein kinase 7 [K04464; EC 2.7.11.24]
  Nr4a1 (138840977): nuclear receptor subfamily 4 group A member 1 [K04465]
  Map3k14 (138830953): mitogen-activated protein kinase kinase kinase 14 [K04466; EC 2.7.11.25]
  Chuk (138809011): inhibitor of nuclear factor kappa-B kinase subunit alpha [K04467; EC 2.7.11.10]
  Nlk (138830688): nemo like kinase [K04468; EC 2.7.11.24]
  Nfkb2 (138808427): nuclear factor of kappa light polypeptide gene enhancer in B-cells 2 [K04469]
  Il1b (138821217): (RefSeq) interleukin-1 beta [K04519]
  Ins (138818692): (RefSeq) insulin [K04526]
  Insr (138813844): insulin receptor [K04527; EC 2.7.10.1]
  Tgfbr1 (138819231): TGF-beta receptor type-1 [K04674; EC 2.7.11.30]
  Il1rap (138832226): (RefSeq) interleukin-1 receptor accessory protein isoform X1 [K04723]
  Myd88 (138841649): myeloid differentiation primary response protein MyD88 [K04729]
  Irak1 (138839972): interleukin-1 receptor-associated kinase 1 [K04730; EC 2.7.11.1]
  Irak4 (138839718): interleukin-1 receptor-associated kinase 4 [K04733; EC 2.7.11.1]
  138818806: transcription factor p65 isoform X1 [K04735]
  Cacna1b (138822362): voltage-dependent calcium channel N type alpha-1B [K04849]
  Cacna1d (138824612): voltage-dependent calcium channel L type alpha-1D [K04851]
  Cacna1e (138835779): voltage-dependent calcium channel R type alpha-1E [K04852]
  Cacna1f (138839606): voltage-dependent calcium channel L type alpha-1F [K04853]
  Cacna1g (138831164): voltage-dependent calcium channel T type alpha-1G [K04854]
  Cacna1h (138825401): voltage-dependent calcium channel T type alpha-1H [K04855]
  Cacna1i (138811768): voltage-dependent calcium channel T type alpha-1I [K04856]
  Cacna1s (138841200): voltage-dependent calcium channel L type alpha-1S [K04857]
  Cacna2d1 (138809624): voltage-dependent calcium channel alpha-2/delta-1 [K04858]
  138807681: voltage-dependent calcium channel alpha-2/delta-2 [K04859]
  Cacna2d2 (138815938): voltage-dependent calcium channel alpha-2/delta-2 [K04859]
  Cacna2d3 (138824607): voltage-dependent calcium channel alpha-2/delta-3 [K04860]
  Cacnb1 (138831069): voltage-dependent calcium channel beta-1 [K04862]
  Cacng1 (138807491): voltage-dependent calcium channel gamma-1 [K04866]
  Cacng3 (138814902): voltage-dependent calcium channel gamma-3 [K04868]
  Cacng4 (138807391): voltage-dependent calcium channel gamma-4 [K04869]
  Cacng5 (138807492): voltage-dependent calcium channel gamma-5 [K04870]
  Cacng6 (138812701): voltage-dependent calcium channel gamma-6 [K04871]
  Cacng7 (138812686): voltage-dependent calcium channel gamma-7 [K04872]
  Cacng8 (138812683): voltage-dependent calcium channel gamma-8 [K04873]
  Erbb2 (138831056): receptor tyrosine-protein kinase erbB-2 [K05083; EC 2.7.10.1]
  Erbb3 (138841857): receptor tyrosine-protein kinase erbB-3 [K05084; EC 2.7.10.1]
  Erbb4 (138824116): receptor tyrosine-protein kinase erbB-4 [K05085; EC 2.7.10.1]
  Igf1r (138842038): insulin-like growth factor 1 receptor [K05087; EC 2.7.10.1]
  Pdgfrb (138837498): platelet-derived growth factor receptor beta [K05089; EC 2.7.10.1]
  Csf1r (138837497): macrophage colony-stimulating factor 1 receptor [K05090; EC 2.7.10.1]
  Kit (138821009): proto-oncogene tyrosine-protein kinase Kit [K05091; EC 2.7.10.1]
  Flt3 (138813550): fms-related tyrosine kinase 3 [K05092; EC 2.7.10.1]
  Fgfr2 (138803946): fibroblast growth factor receptor 2 [K05093; EC 2.7.10.1]
  Fgfr3 (138826506): fibroblast growth factor receptor 3 [K05094; EC 2.7.10.1]
  Fgfr4 (138837589): fibroblast growth factor receptor 4 [K05095; EC 2.7.10.1]
  Flt1 (138814136): FMS-like tyrosine kinase 1 [K05096; EC 2.7.10.1]
  138840241: FMS-like tyrosine kinase 1 [K05096; EC 2.7.10.1]
  Flt4 (138807960): FMS-like tyrosine kinase 4 [K05097; EC 2.7.10.1]
  138819775: FMS-like tyrosine kinase 4 [K05097; EC 2.7.10.1]
  Kdr (138820897): kinase insert domain protein receptor [K05098; EC 2.7.10.1]
  Met (138809734): proto-oncogene tyrosine-protein kinase Met [K05099; EC 2.7.10.1]
  138814808: Eph receptor A2 [K05103; EC 2.7.10.1]
  Epha2 (138838398): Eph receptor A2 [K05103; EC 2.7.10.1]
  Tek (138817705): endothelial-specific receptor tyrosine kinase [K05121; EC 2.7.10.1]
  Ret (138825983): proto-oncogene tyrosine-protein kinase Ret [K05126; EC 2.7.10.1]
  138830009: proto-oncogene tyrosine-protein kinase Ret [K05126; EC 2.7.10.1]
  Vegfa (138828031): (RefSeq) vascular endothelial growth factor A, long form isoform X1 [K05448]
  Vegfc (138823274): (RefSeq) vascular endothelial growth factor C [K05449]
  Vegfd (138840478): (RefSeq) vascular endothelial growth factor D [K05449]
  Pdgfc (138820620): (RefSeq) platelet-derived growth factor C isoform X1 [K05450]
  138821387: platelet-derived growth factor D isoform X1 [K05450]
  138838829: platelet-derived growth factor D isoform X1 [K05450]
  Gdnf (138840735): (RefSeq) glial cell line-derived neurotrophic factor [K05452]
  Csf1 (138816478): (RefSeq) macrophage colony-stimulating factor 1 isoform X1 [K05453]
  Flt3lg (138812793): (RefSeq) fms-related tyrosine kinase 3 ligand isoform X1 [K05454]
  Igf1 (138806022): (RefSeq) insulin-like growth factor I isoform X1 [K05459]
  Hgf (138809623): (RefSeq) hepatocyte growth factor isoform X1 [K05460]
  Kitlg (138804997): (RefSeq) kit ligand isoform X1 [K05461]
  138815494: ephrin-A3 isoform X1 [K05462]
  138815496: ephrin-A1-like [K05462]
  Efna2 (138817826): (RefSeq) ephrin-A2 [K05462]
  138821445: ephrin-A1-like [K05462]
  138821447: ephrin-A3 isoform X1 [K05462]
  Efna5 (138837341): (RefSeq) ephrin-A5 isoform X1 [K05462]
  Angpt1 (138805939): (RefSeq) angiopoietin-1 isoform X1 [K05465]
  Angpt2 (138823439): (RefSeq) angiopoietin-2 [K05466]
  Angpt4 (138816830): (RefSeq) angiopoietin-4 [K05467]
  Cdc25b (138816780): (RefSeq) M-phase inducer phosphatase 2 [K05866; EC 3.1.3.48]
  Ppp3r1 (138815237): serine/threonine-protein phosphatase 2B regulatory subunit [K06268]
  Ppp3r2 (138819456): serine/threonine-protein phosphatase 2B regulatory subunit [K06268]
  Ikbkb (138823137): inhibitor of nuclear factor kappa-B kinase subunit beta [K07209; EC 2.7.11.10]
  Ikbkg (138839958): inhibitor of nuclear factor kappa-B kinase subunit gamma [K07210]
  Kras (138820008): GTPase KRas [K07827]
  Nras (138816569): GTPase NRas [K07828]
  Rras (138812785): Ras-related protein R-Ras [K07829]
  Rras2 (138825055): Ras-related protein R-Ras2 [K07830]
  138834094: Ras-related protein R-Ras2 [K07830]
  Mras (138816014): Ras-related protein M-Ras [K07831]
  Rap1b (138804094): ras-related protein Rap-1b [K07836]
  Rac2 (138811710): Ras-related C3 botulinum toxin substrate 2 [K07860]
  Rac3 (138833207): Ras-related C3 botulinum toxin substrate 3 [K07861]
  Rapgef2 (138820777): Rap guanine nucleotide exchange factor 2 [K08018]
  Nf1 (138830683): neurofibromin 1 [K08052]
  Rasa2 (138816033): Ras GTPase-activating protein 2 [K08053]
  Tgfa (138804594): (RefSeq) protransforming growth factor alpha [K08774]
  Araf (138840378): A-Raf proto-oncogene serine/threonine-protein kinase [K08845; EC 2.7.11.1]
  Areg (138820555): (RefSeq) amphiregulin [K09782]
  138807212: Ras-specific guanine nucleotide-releasing factor 2 [K12326]
  Rasgrf2 (138832920): Ras-specific guanine nucleotide-releasing factor 2 [K12326]
  Rasgrp3 (138829190): RAS guanyl-releasing protein 3 [K12362]
  Ntf4 (138812810): (RefSeq) neurotrophin-4 [K12457]
  138811181: transforming growth factor beta-1 proprotein isoform X1 [K13375]
  138812781: transforming growth factor beta-1 proprotein isoform X1 [K13375]
  Tgfb2 (138841041): (RefSeq) transforming growth factor beta-2 proprotein isoform X1 [K13376]
  Tgfb3 (138832120): (RefSeq) transforming growth factor beta-3 proprotein isoform X1 [K13377]
  Igf2 (138818684): (RefSeq) insulin-like growth factor II isoform X1 [K13769]
  138812174: cytosolic phospholipase A2 [K16342; EC 3.1.1.4]
  138812559: cytosolic phospholipase A2 [K16342; EC 3.1.1.4]
  Pla2g4d (138816133): cytosolic phospholipase A2 [K16342; EC 3.1.1.4]
  Pla2g4b (138816149): cytosolic phospholipase A2 [K16342; EC 3.1.1.4]
  Pla2g4e (138816244): cytosolic phospholipase A2 [K16342; EC 3.1.1.4]
  Pla2g4f (138816246): cytosolic phospholipase A2 [K16342; EC 3.1.1.4]
  Pla2g4a (138835735): cytosolic phospholipase A2 [K16342; EC 3.1.1.4]
  138806843: vascular endothelial growth factor B isoform X1 [K16858]
  Vegfb (138824256): (RefSeq) vascular endothelial growth factor B isoform X1 [K16858]
  Pgf (138805715): (RefSeq) placenta growth factor isoform X1 [K16859]
  Pdgfb (138811756): (RefSeq) platelet-derived growth factor subunit B [K17386]
  Dusp3 (138830905): dual specificity protein phosphatase 3 [K17614; EC 3.1.3.16, 3.1.3.48]
  Ptpn5 (138834058): tyrosine-protein phosphatase non-receptor type 5 [K18018; EC 3.1.3.48]
  Ptpn7 (138841192): tyrosine-protein phosphatase non-receptor type 7 [K18019; EC 3.1.3.48]
  Fgf1 (138837459): (RefSeq) fibroblast growth factor 1 isoform X1 [K18496]
  Fgf2 (138827034): (RefSeq) fibroblast growth factor 2 [K18497]
  Prkcb (138815053): classical protein kinase C beta type [K19662; EC 2.7.11.13]
  Prkcg (138812658): classical protein kinase C gamma type [K19663; EC 2.7.11.13]
  Dusp1 (138820208): dual specificity protein phosphatase 1 [K21278; EC 3.1.3.16, 3.1.3.48]
  138838860: dual specificity protein phosphatase 1 [K21278; EC 3.1.3.16, 3.1.3.48]
  Dusp6 (138805019): dual specificity protein phosphatase 6 [K21946; EC 3.1.3.16, 3.1.3.48]
  Fgf23 (138816342): (RefSeq) fibroblast growth factor 23 [K22428]
  Nrtn (138817509): (RefSeq) neurturin [K25414]
  138803265: artemin-like [K25415]
  138823592: artemin-like [K25415]
  Pspn (138817709): (RefSeq) persephin [K25416]
